Urea degradation in Alteromonas naphthalenivorans

Class: Nitrogen metabolism. Proteins placed by automatic annotation (unreviewed entries).

Sub-pathway: CO(2) and NH(3) from urea (urease route)
Step 1 of 1: urease (EC 3.5.1.5). Genes: ureC (ambt_20635, F5Z6V5), ureB (ambt_20640, F5Z6V6), ureA (ambt_20645, F5Z6V7)
  urea + 2 H2O + H(+) = hydrogencarbonate + 2 NH4(+) [RHEA:20557]
